A KEGG organism pathway
Organism: Euhalothece natronophila (Prokaryotes > Bacteria > Cyanobacteriota > Euhalothece)
The steps and any description are KEGG's general ones. This genome's genes are matched to them by orthology.
Only part of this genome's gene assignments is listed here.

## Genes
  trpE (FRE64_04230): anthranilate synthase component I [K01657; EC 4.1.3.27]
  FRE64_12090: aminodeoxychorismate/anthranilate synthase component II [K01658; EC 4.1.3.27]
  FRE64_14465: long-chain fatty acid--CoA ligase [K01897; EC 6.2.1.3]
  secA (FRE64_14315): preprotein translocase subunit SecA [K03070; EC 7.4.2.8]
  secE (FRE64_05775): preprotein translocase subunit SecE [K03073]
  secG (FRE64_09370): preprotein translocase subunit SecG [K03075]
  secY (FRE64_09300): preprotein translocase subunit SecY [K03076]
  FRE64_06435: signal recognition particle protein [K03106; EC 3.6.5.4]
  ftsY (FRE64_13840): fused signal recognition particle receptor [K03110]
  yidC (FRE64_07935): YidC/Oxa1 family membrane protein insertase [K03217]
  FRE64_13805: PhzF family phenazine biosynthesis protein [K06998; EC 5.3.3.17]
  ribD (FRE64_01535): bifunctional diaminohydroxyphosphoribosylaminopyrimidine deaminase/5-amino-6-(5-phosphoribosylamino)uracil reductase RibD [K11752; EC 3.5.4.26, 1.1.1.193]

Name of this pathway: Quorum sensing - Euhalothece natronophila
KEGG pathway enn02024
Class: Cellular Processes > Cellular community - prokaryotes
